# Bacterial chemotaxis - Salinirubellus salinus
KEGG pathway ssai02030
Organism: Salinirubellus salinus (Prokaryotes > Archaea > Methanobacteriota > Salinirubellus)
Derived from the reference map by orthology, which does not show that the pathway is active here.
Class: Cellular Processes > Cell motility

Chemotaxis is the process by which cells sense chemical gradients in their environment and then move towards more favorable conditions. In chemotaxis, events at the receptors control autophosphorylation of the CheA histidine kinase, and the phosphohistidine is the substrate for the response regulator CheY, which catalyzes the transfer of the phosphoryl group to a conserved aspartate. The resulting CheY-P can interact with the switch mechanism in the motor. This interaction causes a change in behavior, such as in direction or speed of rotation of flagella.

[Interactions and regulation (reference wiring, genes placed by orthology)]
* N0B31_12605 [cheA] activates N0B31_12530 [cheY] and cheB by phosphorylation.
* cheB activates and inhibits N0B31_09605 [mcp] by demethylation.
* N0B31_09605 [mcp] activates the complex of N0B31_12615 [cheW] + N0B31_12605 [cheA].
* N0B31_12530 [cheY] dissociates from N0B31_12525 [cheC].
* N0B31_12525 [cheC] binds N0B31_12520 [cheD].
* N0B31_12520 [cheD] activates N0B31_09605 [mcp].
* N0B31_12600 [cheR] activates and inhibits N0B31_09605 [mcp] by methylation.

[Genes]
* N0B31_09605: methyl-accepting chemotaxis protein [K03406]
* N0B31_12605: chemotaxis protein CheA [K03407; EC 2.7.13.3]
* N0B31_12615: chemotaxis protein CheW [K03408]
* N0B31_12530: response regulator [K03413]
* N0B31_12525: chemotaxis protein CheC [K03410]
* cheB (N0B31_12610): chemotaxis-specific protein-glutamate methyltransferase CheB [K03412; EC 3.1.1.61, 3.5.1.44]
* N0B31_12520: chemotaxis protein CheD [K03411; EC 3.5.1.44]
* N0B31_12600: chemotaxis protein CheR [K00575; EC 2.1.1.80]
